A KEGG organism pathway
Organism: Bombus impatiens (common eastern bumble bee) (Eukaryotes > Animals > Insects > Hymenoptera)
Derived from the reference map by orthology, which does not show that the pathway is active here.

Reaction sequence 1:
Step 1: Acetyl-[acyl-carrier protein] + Malonyl-[acyl-carrier protein] => Acetoacetyl-[acp]. Acetyl-[acyl-carrier protein] + Malonyl-[acyl-carrier protein] <=> Acetoacetyl-[acp] + CO2 + Acyl-carrier protein (R04355, EC 2.3.1.179, 2.3.1.85). Catalysed by fatty acid synthase, animal type: FASN1 (100742442), 100742781; 3-oxoacyl-[acyl-carrier-protein] synthase II: 100742392.
Step 2: Acetoacetyl-[acp] <=> (3R)-3-Hydroxybutanoyl-[acyl-carrier protein]. (3R)-3-Hydroxybutanoyl-[acyl-carrier protein] + NADP+ <=> Acetoacetyl-[acp] + NADPH + H+ (R04533, EC 2.3.1.85). Catalysed by fatty acid synthase, animal type: FASN1, 100742781.
Step 3: (3R)-3-Hydroxybutanoyl-[acyl-carrier protein] <=> But-2-enoyl-[acyl-carrier protein]. (3R)-3-Hydroxybutanoyl-[acyl-carrier protein] <=> But-2-enoyl-[acyl-carrier protein] + H2O (R04428, EC 2.3.1.85). Catalysed by fatty acid synthase, animal type: FASN1, 100742781.
Step 4: But-2-enoyl-[acyl-carrier protein] <=> Butyryl-[acp]. Butyryl-[acp] + NADP+ <=> But-2-enoyl-[acyl-carrier protein] + NADPH + H+ (R04430, EC 2.3.1.85, 1.3.1.-). Catalysed by fatty acid synthase, animal type: FASN1, 100742781; mitochondrial enoyl-[acyl-carrier protein] reductase / trans-2-enoyl-CoA reductase: 100747632.
Step 5: Butyryl-[acp] + Malonyl-[acyl-carrier protein] => 3-Oxohexanoyl-[acp]. Butyryl-[acp] + Malonyl-[acyl-carrier protein] <=> 3-Oxohexanoyl-[acp] + CO2 + Acyl-carrier protein (R04952, EC 2.3.1.179, 2.3.1.85). Catalysed by fatty acid synthase, animal type: FASN1, 100742781; 3-oxoacyl-[acyl-carrier-protein] synthase II: 100742392.
Step 6: 3-Oxohexanoyl-[acp] <=> (3R)-3-Hydroxyhexanoyl-[acyl-carrier protein]. (3R)-3-Hydroxyhexanoyl-[acyl-carrier protein] + NADP+ <=> 3-Oxohexanoyl-[acp] + NADPH + H+ (R04953, EC 2.3.1.85). Catalysed by fatty acid synthase, animal type: FASN1, 100742781.
Step 7: (3R)-3-Hydroxyhexanoyl-[acyl-carrier protein] <=> trans-Hex-2-enoyl-[acp]. (3R)-3-Hydroxyhexanoyl-[acyl-carrier protein] <=> trans-Hex-2-enoyl-[acp] + H2O (R04954, EC 2.3.1.85). Catalysed by fatty acid synthase, animal type: FASN1, 100742781.
Step 8: trans-Hex-2-enoyl-[acp] <=> Hexanoyl-[acp]. Hexanoyl-[acp] + NADP+ <=> trans-Hex-2-enoyl-[acp] + NADPH + H+ (R04956, EC 2.3.1.85, 1.3.1.-). Catalysed by fatty acid synthase, animal type: FASN1, 100742781; mitochondrial enoyl-[acyl-carrier protein] reductase / trans-2-enoyl-CoA reductase: 100747632.
Step 9: Hexanoyl-[acp] + Malonyl-[acyl-carrier protein] => 3-Oxooctanoyl-[acp]. Hexanoyl-[acp] + Malonyl-[acyl-carrier protein] <=> 3-Oxooctanoyl-[acp] + CO2 + Acyl-carrier protein (R04957, EC 2.3.1.179, 2.3.1.85). Catalysed by fatty acid synthase, animal type: FASN1, 100742781; 3-oxoacyl-[acyl-carrier-protein] synthase II: 100742392.
Step 10: 3-Oxooctanoyl-[acp] <=> (3R)-3-Hydroxyoctanoyl-[acyl-carrier protein]. (3R)-3-Hydroxyoctanoyl-[acyl-carrier protein] + NADP+ <=> 3-Oxooctanoyl-[acp] + NADPH + H+ (R04536, EC 2.3.1.85). Catalysed by fatty acid synthase, animal type: FASN1, 100742781.
Step 11: (3R)-3-Hydroxyoctanoyl-[acyl-carrier protein] <=> trans-Oct-2-enoyl-[acp]. (3R)-3-Hydroxyoctanoyl-[acyl-carrier protein] <=> trans-Oct-2-enoyl-[acp] + H2O (R04537, EC 2.3.1.85). Catalysed by fatty acid synthase, animal type: FASN1, 100742781.
Step 12: trans-Oct-2-enoyl-[acp] <=> Octanoyl-[acp]. Octanoyl-[acp] + NADP+ <=> trans-Oct-2-enoyl-[acp] + NADPH + H+ (R04959, EC 2.3.1.85, 1.3.1.-). Catalysed by fatty acid synthase, animal type: FASN1, 100742781; mitochondrial enoyl-[acyl-carrier protein] reductase / trans-2-enoyl-CoA reductase: 100747632.
Step 13: Octanoyl-[acp] + Malonyl-[acyl-carrier protein] => 3-Oxodecanoyl-[acp]. Octanoyl-[acp] + Malonyl-[acyl-carrier protein] <=> 3-Oxodecanoyl-[acp] + CO2 + Acyl-carrier protein (R04960, EC 2.3.1.179, 2.3.1.85). Catalysed by fatty acid synthase, animal type: FASN1, 100742781; 3-oxoacyl-[acyl-carrier-protein] synthase II: 100742392.
Step 14: 3-Oxodecanoyl-[acp] <=> (3R)-3-Hydroxydecanoyl-[acyl-carrier protein]. (3R)-3-Hydroxydecanoyl-[acyl-carrier protein] + NADP+ <=> 3-Oxodecanoyl-[acp] + NADPH (R04534, EC 2.3.1.85). Catalysed by fatty acid synthase, animal type: FASN1, 100742781.
Step 15: (3R)-3-Hydroxydecanoyl-[acyl-carrier protein] <=> trans-Dec-2-enoyl-[acp]. (3R)-3-Hydroxydecanoyl-[acyl-carrier protein] <=> trans-Dec-2-enoyl-[acp] + H2O (R04535, EC 2.3.1.85). Catalysed by fatty acid synthase, animal type: FASN1, 100742781.
Step 16: trans-Dec-2-enoyl-[acp] <=> Decanoyl-[acp]. Decanoyl-[acp] + NADP+ <=> trans-Dec-2-enoyl-[acp] + NADPH + H+ (R04962, EC 2.3.1.85, 1.3.1.-). Catalysed by fatty acid synthase, animal type: FASN1, 100742781; mitochondrial enoyl-[acyl-carrier protein] reductase / trans-2-enoyl-CoA reductase: 100747632.
Step 17: Decanoyl-[acp] + Malonyl-[acyl-carrier protein] => 3-Oxododecanoyl-[acp]. Decanoyl-[acp] + Malonyl-[acyl-carrier protein] <=> 3-Oxododecanoyl-[acp] + CO2 + Acyl-carrier protein (R04963, EC 2.3.1.179, 2.3.1.85). Catalysed by fatty acid synthase, animal type: FASN1, 100742781; 3-oxoacyl-[acyl-carrier-protein] synthase II: 100742392.
Step 18: 3-Oxododecanoyl-[acp] <=> (3R)-3-Hydroxydodecanoyl-[acyl-carrier protein]. (3R)-3-Hydroxydodecanoyl-[acyl-carrier protein] + NADP+ <=> 3-Oxododecanoyl-[acp] + NADPH + H+ (R04964, EC 2.3.1.85). Catalysed by fatty acid synthase, animal type: FASN1, 100742781.
Step 19: (3R)-3-Hydroxydodecanoyl-[acyl-carrier protein] <=> trans-Dodec-2-enoyl-[acp]. (3R)-3-Hydroxydodecanoyl-[acyl-carrier protein] <=> trans-Dodec-2-enoyl-[acp] + H2O (R04965, EC 2.3.1.85). Catalysed by fatty acid synthase, animal type: FASN1, 100742781.
Step 20: trans-Dodec-2-enoyl-[acp] <=> Dodecanoyl-[acyl-carrier protein]. Dodecanoyl-[acyl-carrier protein] + NADP+ <=> trans-Dodec-2-enoyl-[acp] + NADPH + H+ (R04725, EC 2.3.1.85, 1.3.1.-). Catalysed by fatty acid synthase, animal type: FASN1, 100742781; mitochondrial enoyl-[acyl-carrier protein] reductase / trans-2-enoyl-CoA reductase: 100747632.
Step 21: Dodecanoyl-[acyl-carrier protein] + Malonyl-[acyl-carrier protein] => 3-Oxotetradecanoyl-[acp]. Dodecanoyl-[acyl-carrier protein] + Malonyl-[acyl-carrier protein] <=> 3-Oxotetradecanoyl-[acp] + CO2 + Acyl-carrier protein (R04726, EC 2.3.1.179, 2.3.1.85). Catalysed by fatty acid synthase, animal type: FASN1, 100742781; 3-oxoacyl-[acyl-carrier-protein] synthase II: 100742392.
Step 22: 3-Oxotetradecanoyl-[acp] <=> (3R)-3-Hydroxytetradecanoyl-[acyl-carrier protein]. (3R)-3-Hydroxytetradecanoyl-[acyl-carrier protein] + NADP+ <=> 3-Oxotetradecanoyl-[acp] + NADPH + H+ (R04566, EC 2.3.1.85). Catalysed by fatty acid synthase, animal type: FASN1, 100742781.
Step 23: (3R)-3-Hydroxytetradecanoyl-[acyl-carrier protein] <=> trans-Tetradec-2-enoyl-[acp]. (3R)-3-Hydroxytetradecanoyl-[acyl-carrier protein] <=> trans-Tetradec-2-enoyl-[acp] + H2O (R04568, EC 2.3.1.85). Catalysed by fatty acid synthase, animal type: FASN1, 100742781.
Step 24: trans-Tetradec-2-enoyl-[acp] <=> Tetradecanoyl-[acp]. Tetradecanoyl-[acp] + NADP+ <=> trans-Tetradec-2-enoyl-[acp] + NADPH + H+ (R04967, EC 2.3.1.85, 1.3.1.-). Catalysed by fatty acid synthase, animal type: FASN1, 100742781; mitochondrial enoyl-[acyl-carrier protein] reductase / trans-2-enoyl-CoA reductase: 100747632.
Step 25: Tetradecanoyl-[acp] + Malonyl-[acyl-carrier protein] => 3-Oxohexadecanoyl-[acp]. Tetradecanoyl-[acp] + Malonyl-[acyl-carrier protein] <=> 3-Oxohexadecanoyl-[acp] + CO2 + Acyl-carrier protein (R04968, EC 2.3.1.179, 2.3.1.85). Catalysed by fatty acid synthase, animal type: FASN1, 100742781; 3-oxoacyl-[acyl-carrier-protein] synthase II: 100742392.
Step 26: 3-Oxohexadecanoyl-[acp] <=> (3R)-3-Hydroxypalmitoyl-[acyl-carrier protein]. (3R)-3-Hydroxypalmitoyl-[acyl-carrier protein] + NADP+ <=> 3-Oxohexadecanoyl-[acp] + NADPH + H+ (R04543, EC 2.3.1.85). Catalysed by fatty acid synthase, animal type: FASN1, 100742781.
Step 27: (3R)-3-Hydroxypalmitoyl-[acyl-carrier protein] <=> trans-Hexadec-2-enoyl-[acp]. (3R)-3-Hydroxypalmitoyl-[acyl-carrier protein] <=> trans-Hexadec-2-enoyl-[acp] + H2O (R04544, EC 2.3.1.85). Catalysed by fatty acid synthase, animal type: FASN1, 100742781.
Step 28: trans-Hexadec-2-enoyl-[acp] <=> Hexadecanoyl-[acp]. Hexadecanoyl-[acp] + NADP+ <=> trans-Hexadec-2-enoyl-[acp] + NADPH + H+ (R04970, EC 2.3.1.85, 1.3.1.-). Catalysed by fatty acid synthase, animal type: FASN1, 100742781; mitochondrial enoyl-[acyl-carrier protein] reductase / trans-2-enoyl-CoA reductase: 100747632.

Reaction sequence 2:
Step 1: Acetyl-CoA <=> Malonyl-CoA. ATP + Acetyl-CoA + HCO3- <=> ADP + Orthophosphate + Malonyl-CoA (R00742, EC 6.4.1.2). Catalysed by acetyl-CoA carboxylase / biotin carboxylase 1: ACC (100743401).
Step 2: Malonyl-CoA => Malonyl-[acyl-carrier protein]. Malonyl-CoA + Acyl-carrier protein <=> CoA + Malonyl-[acyl-carrier protein] (R01626, EC 2.3.1.39, 2.3.1.85). Catalysed by [acyl-carrier-protein] S-malonyltransferase: beg (100740921); fatty acid synthase, animal type: FASN1, 100742781.
Step 3: From the substrate of step 1: Acetyl-CoA => Acetyl-[acyl-carrier protein]. Acetyl-CoA + Acyl-carrier protein <=> CoA + Acetyl-[acyl-carrier protein] (R01624, EC 2.3.1.85). Catalysed by fatty acid synthase, animal type: FASN1, 100742781.
Step 4: Acetyl-[acyl-carrier protein] + Malonyl-[acyl-carrier protein] => Acetoacetyl-[acp]. Reaction R04355 (FASN1, 100742781, 100742392), as in step 1 of reaction sequence 1.

Further reactions:
* Hexadecanoic acid => Palmitoyl-CoA. ATP + Hexadecanoic acid + CoA <=> AMP + Palmitoyl-CoA + Diphosphate (R01280, EC 6.2.1.3). Catalysed by long-chain-fatty-acid---CoA ligase: 100745273, Acsl (100749999); long-chain-fatty-acid---CoA ligase: bgm (100747697).
* Acyl-[acyl-carrier protein] + Malonyl-[acyl-carrier protein] => 3-Oxoacyl-[acyl-carrier protein]. Acyl-[acyl-carrier protein] + Malonyl-[acyl-carrier protein] <=> 3-Oxoacyl-[acyl-carrier protein] + CO2 + Acyl-carrier protein (R02768, EC 2.3.1.179). Catalysed by 3-oxoacyl-[acyl-carrier-protein] synthase II: 100742392.
* trans-2,3-Dehydroacyl-[acyl-carrier protein] <=> Acyl-[acyl-carrier protein]. Acyl-[acyl-carrier protein] + NADP+ <=> trans-2,3-Dehydroacyl-[acyl-carrier protein] + NADPH + H+ (R01404, EC 1.3.1.-). Catalysed by fatty acid synthase, animal type: FASN1, 100742781; mitochondrial enoyl-[acyl-carrier protein] reductase / trans-2-enoyl-CoA reductase: 100747632.
* Hexadecanoyl-[acp] + Malonyl-[acyl-carrier protein] => 3-Oxostearoyl-[acp]. Hexadecanoyl-[acp] + Malonyl-[acyl-carrier protein] <=> 3-Oxostearoyl-[acp] + Acyl-carrier protein + CO2 (R07762, EC 2.3.1.179). Catalysed by 3-oxoacyl-[acyl-carrier-protein] synthase II: 100742392.
* Tetradecanoyl-[acp] => Tetradecanoic acid. Tetradecanoyl-[acp] + H2O <=> Acyl-carrier protein + Tetradecanoic acid (R08159, EC 3.1.2.14). Catalysed by fatty acid synthase, animal type: FASN1, 100742781.
* Hexadecanoyl-[acp] => Hexadecanoic acid. Hexadecanoyl-[acp] + H2O <=> Acyl-carrier protein + Hexadecanoic acid (R01706, EC 2.3.1.85). Catalysed by fatty acid synthase, animal type: FASN1, 100742781.
* Malonyl-CoA + Acetyl-CoA => Long-chain fatty acid. Acetyl-CoA + n Malonyl-CoA + 2n NADPH + 2n H+ <=> Long-chain fatty acid + n CO2 + 2n NADP+ + (n+1) CoA + n H2O (R05188, EC 2.3.1.85). Catalysed by fatty acid synthase, animal type: FASN1, 100742781.
* Long-chain fatty acid => Long-chain acyl-CoA. ATP + Long-chain fatty acid + CoA <=> AMP + Diphosphate + Long-chain acyl-CoA (R00390, EC 6.2.1.3). Catalysed by long-chain-fatty-acid---CoA ligase: 100745273, Acsl; long-chain-fatty-acid---CoA ligase: bgm.

Other genes on the map:
* ND-ACP (105680752): acyl carrier protein, mitochondrial isoform X1 [K03955]
* 100741146: estradiol 17-beta-dehydrogenase 8 [K13370; EC 1.1.1.62, 1.1.1.239]

This pathway is Fatty acid biosynthesis - Bombus impatiens (common eastern bumble bee).
KEGG pathway bim00061
Class: Metabolism > Lipid metabolism

Modules complete in this genome:
* beta-Oxidation, acyl-CoA synthesis (M00086)
* Fatty acid biosynthesis, initiation (M00082)
* Fatty acid biosynthesis, elongation (M00083)
